Organism: Flagellimonas eckloniae. Proteins placed by automatic annotation (unreviewed entries).

Sub-pathway: (R,R)-butane-2,3-diol from pyruvate
Step 2 of 3: acetolactate decarboxylase (EC 4.1.1.5). Genes: AAY42_16560 (A0A0Q1C3K6)
  (2S)-2-acetolactate + H(+) = (R)-acetoin + CO2 [RHEA:21580]

Pathway: (R,R)-butane-2,3-diol biosynthesis (polyol metabolism) in Flagellimonas eckloniae.
